# Other glycan degradation - Sander lucioperca (pikeperch)
KEGG pathway sluc00511
Organism: Sander lucioperca (pikeperch) (Eukaryotes > Animals > Fishes > other Teleostei)
Derived from the reference map by orthology, which does not show that the pathway is active here.
Class: Metabolism > Glycan biosynthesis and metabolism

Genes:
- neu1 (116047265): sialidase-1 [K01186; EC 3.2.1.18]
- man2c1 (116038818): alpha-mannosidase [K01191; EC 3.2.1.24]
- manba (116057623): beta-mannosidase [K01192; EC 3.2.1.25]
- gba1 (116049576): glucosylceramidase [K01201; EC 3.2.1.45]
- fuca2 (116057375): plasma alpha-L-fucosidase [K01206; EC 3.2.1.51]
- 116066894: tissue alpha-L-fucosidase-like [K01206; EC 3.2.1.51]
- 116066953: tissue alpha-L-fucosidase-like [K01206; EC 3.2.1.51]
- engase (116063151): mannosyl-glycoprotein endo-beta-N-acetylglucosaminidase [K01227; EC 3.2.1.96]
- aga (116052910): N4-(beta-N-acetylglucosaminyl)-L-asparaginase [K01444; EC 3.5.1.26]
- glb1 (116034325): beta-galactosidase [K12309; EC 3.2.1.23]
- man2b1 (116042549): lysosomal alpha-mannosidase [K12311; EC 3.2.1.24]
- man2b2 (116043254): epididymis-specific alpha-mannosidase [K12312; EC 3.2.1.24]
- neu4 (116047694): sialidase-2/3/4 [K12357; EC 3.2.1.18]
- neu3.1 (116064793): sialidase-2/3/4 [K12357; EC 3.2.1.18]
- hexa (116038605): beta-hexosaminidase subunit alpha isoform X1 [K12373; EC 3.2.1.52]
- hexb (116062972): beta-hexosaminidase subunit beta isoform X1 [K12373; EC 3.2.1.52]
- hexd (116056528): hexosaminidase [K14459; EC 3.2.1.52]
- gba2 (116043310): non-lysosomal glucosylceramidase [K17108; EC 3.2.1.45]
